A KEGG organism pathway
Organism: Rickettsia peacockii (Prokaryotes > Bacteria > Alphaproteobacteria > Rickettsia)
Genes are placed on KEGG's reference pathway by orthology. The organism may not use every step.

## Genes
- RPR_04125: transcription-repair coupling factor [K03723; EC 5.6.2.4]
- uvrA (RPR_05020): excinuclease ABC subunit A [K03701]
- RPR_01950: excinuclease ABC subunit B [K03702]
- uvrC (RPR_03395): excinuclease ABC subunit C [K03703]
- RPR_00525: DNA helicase II [K03657; EC 5.6.2.4]
- ligA (RPR_01370): NAD-dependent DNA ligase LigA [K01972; EC 6.5.1.2]

This pathway is Nucleotide excision repair - Rickettsia peacockii.
KEGG pathway rpk03420
Class: Genetic Information Processing > Replication and repair

Nucleotide excision repair (NER) is a mechanism to recognize and repair bulky DNA damage caused by compounds, environmental carcinogens, and exposure to UV-light. In humans hereditary defects in the NER pathway are linked to at least three diseases: xeroderma pigmentosum (XP), Cockayne syndrome (CS), and trichothiodystrophy (TTD). The repair of damaged DNA involves at least 30 polypeptides within two different sub-pathways of NER known as transcription-coupled repair (TCR-NER) and global genome repair (GGR-NER). TCR refers to the expedited repair of lesions located in the actively transcribed strand of genes by RNA polymerase II (RNAP II). In GGR-NER the first step of damage recognition involves XPC-hHR23B complex together with XPE complex (in prokaryotes, uvrAB complex). The following steps of GGR-NER and TCR-NER are similar.
